Purine salvage in Agathobacter rectalis ATCC 33656

Genome GCF_000020605.1 (Clostridia); 3 of 5 orthologous groups present.

- XapA, Purine nucleoside phosphorylase (COG0005; EC 2.4.2.1): EUBREC_RS01335 (WP_118192962.1, 273 aa)
- Apt, Adenine/guanine phosphoribosyltransferases (COG0503; EC 2.4.2.7): EUBREC_RS07905 (WP_012742605.1, 192 aa), EUBREC_RS10965 (WP_012743258.1, 174 aa)
- HptA, Hypoxanthine-guanine phosphoribosyltransferase (COG0634; EC 2.4.2.8): EUBREC_RS02390 (WP_012741442.1, 181 aa)
Not found in this genome: DeoD (COG0813), Hpt1 (COG2236)
